Organism: Rhodocyclus tenuis. Proteins placed by automatic annotation (unreviewed entries).

Sub-pathway: 7,8-diaminononanoate from 8-amino-7-oxononanoate (SAM route)
Step 1 of 1: adenosylmethionine--8-amino-7-oxononanoate transaminase (EC 2.6.1.62). Genes: bioA (GGD90_002882, A0A840GCA1)
  (8S)-8-amino-7-oxononanoate + S-adenosyl-L-methionine = S-adenosyl-4-methylsulfanyl-2-oxobutanoate + (7R,8S)-7,8-diammoniononanoate [RHEA:16861]

Sub-pathway: biotin from 7,8-diaminononanoate
Step 1 of 2: dethiobiotin synthase (EC 6.3.3.3). Genes: bioD (GGD90_002879, A0A840G268)
  (7R,8S)-7,8-diammoniononanoate + CO2 + ATP = (4R,5S)-dethiobiotin + ADP + phosphate + 3 H(+) [RHEA:15805]
Step 2 of 2: biotin synthase (EC 2.8.1.6). Genes: bioB (GGD90_001781, A0A840G930)
  (4R,5S)-dethiobiotin + (sulfur carrier)-SH + 2 reduced [2Fe-2S]-[ferredoxin] + 2 S-adenosyl-L-methionine = (sulfur carrier)-H + biotin + 2 5'-deoxyadenosine + 2 L-methionine + 2 oxidized [2Fe-2S]-[ferredoxin] [RHEA:22060]

Not placed at a step:
Member: malonyl-[acyl-carrier protein] O-methyltransferase (EC 2.1.1.197). Genes: bioC (GGD90_001782, A0A840G7M7), bioC (GGD90_002880, A0A840GCY1)
  malonyl-[ACP] + S-adenosyl-L-methionine = malonyl-[ACP] methyl ester + S-adenosyl-L-homocysteine [RHEA:17105]
Member: 8-amino-7-oxononanoate synthase (EC 2.3.1.47). Genes: bioF (GGD90_002881, A0A840GK14)
  6-carboxyhexanoyl-[ACP] + L-alanine + H(+) = (8S)-8-amino-7-oxononanoate + holo-[ACP] + CO2 [RHEA:42288]

Pathway: biotin biosynthesis (cofactor biosynthesis) in Rhodocyclus tenuis.
